CELA3A: predicted functional interactions
Reactome functional interaction network. Organism: Homo sapiens.

- CELA3A has a predicted functional interaction (classifier score) with CELA2A (0.90), CELA3B (0.94), CTRC (0.90).